Isopentenyl diphosphate biosynthesis via DXP pathway in Nitrosomonas oligotropha

Class: Isoprenoid biosynthesis. Proteins placed by automatic annotation (unreviewed entries).

Sub-pathway: isopentenyl diphosphate from 1-deoxy-D-xylulose 5-phosphate
Step 1 of 6: 1-deoxy-D-xylulose-5-phosphate reductoisomerase (EC 1.1.1.267). Genes: dxr (SAMN05216333_10186, A0A1H8J4Q1)
  2-C-methyl-D-erythritol 4-phosphate + NADP(+) = 1-deoxy-D-xylulose 5-phosphate + NADPH + H(+) [RHEA:13717]
Step 2 of 6: 2-C-methyl-D-erythritol 4-phosphate cytidylyltransferase (EC 2.7.7.60). Genes: ispD (SAMN05216333_103101, A0A1H8LA58)
  2-C-methyl-D-erythritol 4-phosphate + CTP + H(+) = 4-CDP-2-C-methyl-D-erythritol + diphosphate [RHEA:13429]
Step 3 of 6: 4-(cytidine 5'-diphospho)-2-C-methyl-D-erythritol kinase (EC 2.7.1.148). Genes: ispE (SAMN05216333_101110, A0A1H8J7V1)
  4-CDP-2-C-methyl-D-erythritol + ATP = 4-CDP-2-C-methyl-D-erythritol 2-phosphate + ADP + H(+) [RHEA:18437]
Step 4 of 6: 2-C-methyl-D-erythritol 2,4-cyclodiphosphate synthase (EC 4.6.1.12). Genes: ispF (SAMN05216333_103100, A0A1H8L8Q4)
  4-CDP-2-C-methyl-D-erythritol 2-phosphate = 2-C-methyl-D-erythritol 2,4-cyclic diphosphate + CMP [RHEA:23864]
Step 5 of 6: (E)-4-hydroxy-3-methylbut-2-enyl-diphosphate synthase (flavodoxin) (EC 1.17.7.3). Genes: ispG (SAMN05216333_10287, A0A1H8KES8)
  (2E)-4-hydroxy-3-methylbut-2-enyl diphosphate + oxidized [flavodoxin] + H2O + 2 H(+) = 2-C-methyl-D-erythritol 2,4-cyclic diphosphate + reduced [flavodoxin] [RHEA:43604]
Step 6 of 6: 4-hydroxy-3-methylbut-2-enyl diphosphate reductase (EC 1.17.7.4). Genes: ispH (SAMN05216333_101210, A0A1H8JHK2)
  dimethylallyl diphosphate + 2 oxidized [2Fe-2S]-[ferredoxin] + H2O = (2E)-4-hydroxy-3-methylbut-2-enyl diphosphate + 2 reduced [2Fe-2S]-[ferredoxin] + 2 H(+) [RHEA:24825]
  isopentenyl diphosphate + 2 oxidized [2Fe-2S]-[ferredoxin] + H2O = (2E)-4-hydroxy-3-methylbut-2-enyl diphosphate + 2 reduced [2Fe-2S]-[ferredoxin] + 2 H(+) [RHEA:24488]
